betulinate biosynthesis

Organism: Solanum melongena
Source: EggplantCyc enzyme list, placed on PMN pathways by enzyme name (computationally predicted pathway/genome database)

Reactions in order:
1. lupeol + NADPH + dioxygen + H+ => betulin + NADP+ + H2O (EC 1.14.13; RXN-13497)
   enzyme: beta-amyrin 28-monooxygenase, encoded by SME2.5_00046.1_G00002.1, SME2.5_00116.1_G00007.1, SME2.5_00116.1_G00008.1, SME2.5_02747.1_G00007.1, SME2.5_01077.1_G00015.1, SME2.5_08404.1_G00003.1
2. betulin + NADPH + H+ + dioxygen => betulinic aldehyde + NADP+ + 2 H2O (EC 1.14.19; RXN-13498)
   enzyme: beta-amyrin 28-monooxygenase, encoded by SME2.5_00046.1_G00002.1, SME2.5_00116.1_G00007.1, SME2.5_00116.1_G00008.1, SME2.5_02747.1_G00007.1, SME2.5_01077.1_G00015.1, SME2.5_08404.1_G00003.1
3. betulinic aldehyde + NADPH + dioxygen => betulinate + NADP+ + H2O (EC 1.14.13; RXN-13499)
   enzyme: beta-amyrin 28-monooxygenase, encoded by SME2.5_00046.1_G00002.1, SME2.5_00116.1_G00007.1, SME2.5_00116.1_G00008.1, SME2.5_02747.1_G00007.1, SME2.5_01077.1_G00015.1, SME2.5_08404.1_G00003.1

Genes (6): SME2.5_00046.1_G00002.1, SME2.5_00116.1_G00007.1, SME2.5_00116.1_G00008.1, SME2.5_02747.1_G00007.1, SME2.5_01077.1_G00015.1, SME2.5_08404.1_G00003.1

Identifier: PWY-7067
Pathway class: Triterpenoid Biosynthesis
Linked pathways: lupeol -> lupeol biosynthesis
Evidence in the reference record: computational

Summary (from the reference record of this pathway):
Betulinate is a hydroxyl pentacyclic triterpenoic acid that occurs naturally in many plants. As many other triterpenoids betulinate (betulinic acid) has been reported to exhibit a variety of pharmacological effects such as cytotoxic activity [PMID 18835348], activation of insulin secretion in pancreatic β-cells [PMID 14733500], anti-human immunodeficiency virus (HIV) activities [PMID 19520182] and antitumor activity [PMID 20075711] by inducing apoptosis in tumor cells [PMID 15802021]. The cyclization of 2,3-oxidosqualene to form lupeol in this pathway is catalyzed by a oxidosqualene cyclase (lupeol synthase) (see lupeol biosynthesis). A microsomal cytochrome P450-dependent oxidase (CYP716A12) catalyzes a series of oxidation reactions at C-28 of the lupeol backbone which results in the formation of betulinate through the intermediates betulin and probably betulinic aldehyde. The multifunctional lupeol 28-oxidase (CYP716A12) was not only able to carry out the three sequential oxidation steps from lupeol towards betulinate but was also found to catalyze the three-step-oxidation of both α-amyrin to form ursolate (acting as α-amyrin 28-oxidase, see ursolate biosynthesis) and β-amyrin to biosynthesize oleanolate (acting as β-amyrin 28-oxidase, see oleanolate biosynthesis) [PMID 22039103]. Besides the multifunctional Medicago lupeol 28-oxidase another cytochrome P450-dependent oxidase (CYP716A15) has been identified in Vitis vinifera through coexpression analysis and shown to catalyze the same series of oxidations on C-28 of the lupeol core structure to form betulinate [PMID 22039103]. Such multifunctional cytochrome P450's functionalizing substrate backbones with a series of oxidative steps have also been reported in the formation of another triterpenoid, i.e. glycyrrhetinate (see glycyrrhetinate biosynthesis) where β-amyrin 11-oxidase (CYP88D6) and 11-oxo-β-amyrin 30-oxidase (CYP72A154) have been shown to carry out a sequential two (on C-11) and three-step substrate oxidation (on C-30), respectively [PMID 18779566] [PMID 22128119].
